One subsystem of KBase model GCF_000828715.1, a genome-scale metabolic model of Winogradskyella sp. PG-2: 8 reactions and 6 genes.
The model file names no subsystems; reactions are grouped by the subsystem or pathway that their identifiers have in BiGG, VMH, KEGG or MetaCyc, so a group may be only a fragment of its pathway.

- 2 H2O2 => 2 H2O + O2 in the cytosol. hydrogen-peroxide:hydrogen-peroxide oxidoreductase (EC 1.11.1.21, 1.11.1.6), encoded by WPG_RS16730.
- 4-Hydroxy-2-oxoglutarate <=> Pyruvate + Glyoxalate in the cytosol. 4-hydroxy-2-oxoglutarate glyoxylate-lyase (pyruvate-forming) (EC 4.1.3.16, 4.1.3.42), encoded by WPG_RS05120.
- H2O + NAD + Glyoxalate <=> NADH + 2 H+ + Oxalate in the cytosol. aldehyde dehydrogenase (glyoxylate, NAD), encoded by WPG_RS04565.
- H2O + 10-Formyltetrahydrofolate => Formate + H+ + Tetrahydrofolate in the cytosol. 10-Formyltetrahydrofolate amidohydrolase (EC 3.5.1.10), encoded by WPG_RS01765.
- 2 L-Glutamate + 2 Oxidizedferredoxin <=> 2-Oxoglutarate + L-Glutamine + 2 H+ + 2 Reducedferredoxin in the cytosol. L-Glutamate:ferredoxin oxidoreductase (transaminating) (EC 1.4.7.1), encoded by WPG_RS13455.
- CO2 + Glycolaldehyde => H+ + Hydroxypyruvate in the cytosol. hydroxypyruvate carboxy-lyase (glycolaldehyde-forming) (EC 4.1.1.40), no gene assigned.
- Hydroxypyruvate <=> Tartronate semialdehyde in the cytosol. hydroxypyruvate aldose-ketose-isomerase (EC 5.3.1.22), encoded by WPG_RS09250.
- NADH + H+ + Tartronate semialdehyde => NAD + Glycerate in the cytosol. (R)-Glycerate:NAD+ oxidoreductase (EC 1.1.1.60), no gene assigned.

Genes: WPG_RS09250, WPG_RS04565, WPG_RS16730, WPG_RS05120, WPG_RS01765, WPG_RS13455

Subsystem: Glyoxylate and dicarboxylate metabolism